# LPERR08G13020 targets

Organism: Leersia perrieri
Source: PlantRegMap
Method: promoter scan with the factor's binding motif, no further support

Genes with the motif in their promoter (180):
LPERR03G34660, LPERR10G15540, LPERR02G08440, EPlLPEG00000001039, LPERR08G11680, LPERR08G00380, EPlLPEG00000001037, LPERR07G01600, LPERR01G07910, LPERR06G12020, LPERR03G04430, LPERR05G02050, LPERR07G12890, EPlLPEG00000001034, LPERR10G05160, LPERR07G13660, LPERR11G05340, LPERR11G20180, LPERR06G19880, LPERR12G09600, LPERR04G12260, LPERR08G16510, LPERR03G07790, LPERR02G06010, LPERR12G01290,
LPERR06G17790, LPERR07G09500, LPERR01G09790, LPERR03G16890, LPERR01G05270, LPERR03G08220, LPERR03G34300, LPERR11G00540, LPERR12G08310, LPERR08G18670, LPERR07G22040, LPERR03G09220, LPERR05G07850, LPERR08G06070, LPERR09G10170, LPERR09G11890, LPERR02G09970, LPERR09G01900, LPERR02G09780, LPERR09G15480, LPERR03G19530, LPERR05G05520, LPERR01G07800, EPlLPEG00000001030, LPERR01G19270,
LPERR11G04460, LPERR05G17020, LPERR06G16930, LPERR12G06630, LPERR01G21280, LPERR05G03840, LPERR07G14920, LPERR03G04780, LPERR01G28010, LPERR05G07040, LPERR08G08810, LPERR07G08600, LPERR09G01760, LPERR04G08490, LPERR03G08040, LPERR08G02460, LPERR02G25620, LPERR06G08610, LPERR12G13230, EPlLPEG00000001031, LPERR12G06080, LPERR11G05050, LPERR01G37730, LPERR03G07650, LPERR03G25400,
LPERR06G18790, LPERR10G02500, LPERR04G00750, LPERR11G04690, LPERR04G19740, LPERR02G24770, LPERR04G11930, EPlLPEG00000001439, LPERR10G09220, LPERR05G01440, LPERR05G18460, LPERR07G18720, LPERR08G06350, LPERR08G04200, LPERR03G34370, LPERR04G23760, LPERR12G04430, LPERR03G20030, EPlLPEG00000001661, LPERR05G20890, LPERR11G03060, EPlLPEG00000001038, LPERR02G17100, LPERR09G15200, LPERR04G17900,
LPERR04G21430, LPERR03G18940, LPERR02G05510, LPERR02G10590, LPERR12G09550, LPERR06G01120, LPERR02G06280, LPERR05G04440, LPERR01G07930, LPERR07G08370, LPERR02G27570, LPERR05G09760, LPERR05G16230, LPERR07G14940, LPERR03G35770, EPlLPEG00000001800, LPERR06G07160, LPERR06G05320, LPERR05G09040, LPERR12G12090, LPERR04G00660, LPERR07G14500, LPERR12G05110, LPERR01G07940, LPERR10G03800,
LPERR07G24020, LPERR11G05450, LPERR07G08070, LPERR02G29020, LPERR06G18780, LPERR09G13140, LPERR07G20670, LPERR12G17100, LPERR09G11670, LPERR10G03090, LPERR03G23090, LPERR12G12770, LPERR06G08280, LPERR02G28900, LPERR04G14460, LPERR03G18550, LPERR05G07150, LPERR08G02540, LPERR03G00890, LPERR02G07240, LPERR07G14830, LPERR08G05540, LPERR12G07090, LPERR05G12970, LPERR03G13050,
LPERR07G21970, LPERR01G06470, LPERR03G01080, LPERR01G38930, LPERR07G00940, LPERR03G17610, LPERR11G02580, LPERR09G15490, LPERR02G12030, LPERR11G12910, LPERR07G23780, LPERR04G23680, LPERR07G00400, LPERR09G12930, LPERR09G05010, LPERR03G18490, LPERR11G15590, LPERR06G07410, LPERR02G16680, LPERR03G20740, LPERR08G03690, LPERR03G13520, LPERR05G04670, LPERR06G10260, LPERR11G01180,
LPERR02G19630, LPERR10G01450, LPERR04G01940, LPERR05G10390, LPERR05G18880
